Organism: Bartonella rattimassiliensis 15908. Proteins placed by automatic annotation (unreviewed entries).

Sub-pathway: protein N(6)-(lipoyl)lysine from octanoyl-[acyl-carrier-protein]
Step 1 of 2: lipoyl(octanoyl) transferase (EC 2.3.1.181). Genes: lipB (MCY_00894, J1JMV4)
  octanoyl-[ACP] + L-lysyl-[protein] = N(6)-octanoyl-L-lysyl-[protein] + holo-[ACP] + H(+) [RHEA:17665]
Step 2 of 2: lipoyl synthase (EC 2.8.1.8). Genes: lipA (MCY_00814, J1JP80)
  [[Fe-S] cluster scaffold protein carrying a second [4Fe-4S](2+) cluster] + N(6)-octanoyl-L-lysyl-[protein] + 2 oxidized [2Fe-2S]-[ferredoxin] + 2 S-adenosyl-L-methionine + 4 H(+) = [[Fe-S] cluster scaffold protein] + N(6)-[(R)-dihydrolipoyl]-L-lysyl-[protein] + 4 Fe(3+) + 2 hydrogen sulfide + 2 5'-deoxyadenosine + 2 L-methionine + 2 reduced [2Fe-2S]-[ferredoxin] [RHEA:16585]

Pathway: protein lipoylation via endogenous pathway (protein modification) in Bartonella rattimassiliensis 15908.
